# Amino acid metabolism > degradation > arginine > urease

Organism: Oryza sativa Kitaake
Source: MapMan bin assignment (PLAZA 5.0)

Genes assigned to this bin (1):
- OsKitaakeM036600

Identifier: 4.2.1.2
Parent bin: Amino acid metabolism > degradation > arginine
